Organism: Davidia involucrata
Source: MapMan bin assignment (PLAZA 5.0)

Component (3):
Dinv12605, Dinv26471, Dinv37493

Component (2):
Dinv11041, Dinv14746

Component (2):
Dinv14644, Dinv27284

Component (3):
Dinv44556, Dinv09872, Dinv14018

Component (2):
Dinv10975, Dinv14816

Component (2):
Dinv43712, Dinv32379

Component (1):
Dinv32780

MapMan bin: Protein homeostasis > ubiquitin-proteasome system > 26S proteasome > 20S core particle > beta-type components
Identifier: 19.2.5.1.2
Parent bin: Protein homeostasis > ubiquitin-proteasome system > 26S proteasome > 20S core particle
Child terms with annotated genes: Protein homeostasis > ubiquitin-proteasome system > 26S proteasome > 20S core particle > beta-type components > component beta type-1 (3); Protein homeostasis > ubiquitin-proteasome system > 26S proteasome > 20S core particle > beta-type components > component beta type-2 (2); Protein homeostasis > ubiquitin-proteasome system > 26S proteasome > 20S core particle > beta-type components > component beta type-3 (2); Protein homeostasis > ubiquitin-proteasome system > 26S proteasome > 20S core particle > beta-type components > component beta type-4 (3); Protein homeostasis > ubiquitin-proteasome system > 26S proteasome > 20S core particle > beta-type components > component beta type-5 (2); Protein homeostasis > ubiquitin-proteasome system > 26S proteasome > 20S core particle > beta-type components > component beta type-6 (2); Protein homeostasis > ubiquitin-proteasome system > 26S proteasome > 20S core particle > beta-type components > component beta type-7 (1)
